AGORA2 Lachnospiraceae nov ERR2221183: Glycerophospholipid metabolism (part 2 of 2)
Organism: Lachnospiraceae nov ERR2221183
156 reactions and 23 genes.
Reactions are grouped by the subsystem they have in other AGORA2 strains.

84. anteisoheptadecanoyl-1-acylglycerol-3-phosphate O-acyltransferase (ACOAAGPATAI17), EC 2.3.1.51
   1-anteisoheptadecanoyl-sn-glycerol 3-phosphate (14-methyl-hexadecanoyl, anteiso-C17) + fa12coa,Anteiso-C17:0 CoA Anteisoheptadecanoyl-CoA → CoA + 1,2-dianteisoheptadecanoyl-sn-glycerol 3-phosphate (14-methyl-hexadecanoyl, anteiso-C17)  (cytoplasm)
   Genes: ERR2221183.contigs.RAST.CDS.686 or ERR2221183.contigs.RAST.CDS.1016

85. anteisoheptadecanoyl-phosphatidate cytidylyltransferase (DASYNAI17), EC 2.7.7.41
   CTP + H+ + 1,2-dianteisoheptadecanoyl-sn-glycerol 3-phosphate (14-methyl-hexadecanoyl, anteiso-C17) → CDP-1,2-dianteisoheptadecanoylglycerol (14-methyl-hexadecanoyl, anteiso-C17) + Diphosphate  (cytoplasm)
   Genes: ERR2221183.contigs.RAST.CDS.3195

86. anteisoheptadecanoyl-CDPdiacylglycerolsn-glycerol-3-phosphate 3-phosphatidyltransferase (PGSAAI17), EC 2.7.8.5
   CDP-1,2-dianteisoheptadecanoylglycerol (14-methyl-hexadecanoyl, anteiso-C17) + Glycerol 3-phosphate → CMP + H+ + Phosphatidylglycerophosphate (14-methyl-hexadecanoyl, anteiso-C17)  (cytoplasm)
   Genes: ERR2221183.contigs.RAST.CDS.3396 or ERR2221183.contigs.RAST.CDS.1141

87. anteisoheptadecanoyl-Phosphatidylglycerophosphate phosphohydrolase (PGPPAI17), EC 3.1.3.27
   H2O + Phosphatidylglycerophosphate (14-methyl-hexadecanoyl, anteiso-C17) → Phosphatidylglycerol (14-methyl-hexadecanoyl, anteiso-C17) + phosphate  (cytoplasm)

88. anteisoheptadecanoyl-CDPdiacylglycerol-serine O-phosphatidyltransferase (PSSAAI17), EC 2.7.8.8
   CDP-1,2-dianteisoheptadecanoylglycerol (14-methyl-hexadecanoyl, anteiso-C17) + L-serine → CMP + H+ + Phosphatidylserine (14-methyl-hexadecanoyl, anteiso-C17)  (cytoplasm)
   Genes: ERR2221183.contigs.RAST.CDS.2332

89. anteisoheptadecanoyl-phosphatidylserine decarboxylase (PSDAI17), EC 4.1.1.65
   H+ + Phosphatidylserine (14-methyl-hexadecanoyl, anteiso-C17) → CO2 + Phosphatidylethanolamine (14-methyl-hexadecanoyl, anteiso-C17)  (cytoplasm)
   Genes: ERR2221183.contigs.RAST.CDS.2331

90. isotetradecanoyl-glycerol-3-phosphate O-acyltransferase (G3PATI14), EC 2.3.1.15
   Glycerol 3-phosphate + H+ + fa1coa,Iso-C14:0 CoA Isotetradecanoyl-CoA → 1-isotetradecanoyl-sn-glycerol 3-phosphate (12-methyl-tridecanoyl, iso-C14) + CoA  (cytoplasm)
   Genes: ERR2221183.contigs.RAST.CDS.4444 and ERR2221183.contigs.RAST.CDS.3073

91. isotetradecanoyl-1-acylglycerol-3-phosphate O-acyltransferase (ACOAAGPATI14), EC 2.3.1.51
   1-isotetradecanoyl-sn-glycerol 3-phosphate (12-methyl-tridecanoyl, iso-C14) + fa1coa,Iso-C14:0 CoA Isotetradecanoyl-CoA → CoA + H+ + 1,2-diisotetradecanoyl-sn-glycerol 3-phosphate (12-methyl-tridecanoyl, iso-C14)  (cytoplasm)
   Genes: ERR2221183.contigs.RAST.CDS.1016 or ERR2221183.contigs.RAST.CDS.686

92. isotetradecanoyl-phosphatidate cytidylyltransferase (DASYNI14), EC 2.7.7.41
   CTP + H+ + 1,2-diisotetradecanoyl-sn-glycerol 3-phosphate (12-methyl-tridecanoyl, iso-C14) → CDP-1,2-diisotetradecanoylglycerol (12-methyl-tridecanoyl, iso-C14) + Diphosphate  (cytoplasm)
   Genes: ERR2221183.contigs.RAST.CDS.3195

93. isotetradecanoyl-CDPdiacylglycerolsn-glycerol-3-phosphate 3-phosphatidyltransferase (PGSAI14), EC 2.7.8.5
   CDP-1,2-diisotetradecanoylglycerol (12-methyl-tridecanoyl, iso-C14) + Glycerol 3-phosphate → CMP + H+ + Phosphatidylglycerophosphate (12-methyltridecanoyl, iso-C14)  (cytoplasm)
   Genes: ERR2221183.contigs.RAST.CDS.3396 or ERR2221183.contigs.RAST.CDS.1141

94. isotetradecanoyl-CDPdiacylglycerol-serine O-phosphatidyltransferase (PSSAI14), EC 2.7.8.8
   CDP-1,2-diisotetradecanoylglycerol (12-methyl-tridecanoyl, iso-C14) + L-serine → CMP + H+ + Phosphatidylserine (12-methyl-tridecanoyl, iso-C14)  (cytoplasm)
   Genes: ERR2221183.contigs.RAST.CDS.2332

95. isotetradecanoyl-phosphatidylserine decarboxylase (PSDI14), EC 4.1.1.65
   H+ + Phosphatidylserine (12-methyl-tridecanoyl, iso-C14) → CO2 + Phosphatidylethanolamine (12-methyl-tridecanoyl, iso-C14)  (cytoplasm)
   Genes: ERR2221183.contigs.RAST.CDS.2331

96. isopentadecanoyl-glycerol-3-phosphate O-acyltransferase (G3PATI15), EC 2.3.1.15
   Glycerol 3-phosphate + H+ + fa3coa,Iso-C15:0 CoA Isopentadecanoyl-CoA → 1-isopentadecanoyl-sn-glycerol 3-phosphate (13-methyl-tetradecanoyl, iso-C15) + CoA  (cytoplasm)
   Genes: ERR2221183.contigs.RAST.CDS.3073 and ERR2221183.contigs.RAST.CDS.4444

97. isopentadecanoyl-1-acylglycerol-3-phosphate O-acyltransferase (ACOAAGPATI15), EC 2.3.1.51
   1-isopentadecanoyl-sn-glycerol 3-phosphate (13-methyl-tetradecanoyl, iso-C15) + fa3coa,Iso-C15:0 CoA Isopentadecanoyl-CoA → CoA + H+ + 1,2-diisopentadecanoyl-sn-glycerol 3-phosphate (13-methyl-tetradecanoyl, iso-C15)  (cytoplasm)
   Genes: ERR2221183.contigs.RAST.CDS.1016 or ERR2221183.contigs.RAST.CDS.686

98. isopentadecanoyl-phosphatidate cytidylyltransferase (DASYNI15), EC 2.7.7.41
   CTP + H+ + 1,2-diisopentadecanoyl-sn-glycerol 3-phosphate (13-methyl-tetradecanoyl, iso-C15) → CDP-1,2-diisopentadecanoylglycerol (13-methyl-tetradecanoyl, iso-C15) + Diphosphate  (cytoplasm)
   Genes: ERR2221183.contigs.RAST.CDS.3195

99. isopentadecanoyl-CDPdiacylglycerolsn-glycerol-3-phosphate 3-phosphatidyltransferase (PGSAI15), EC 2.7.8.5
   CDP-1,2-diisopentadecanoylglycerol (13-methyl-tetradecanoyl, iso-C15) + Glycerol 3-phosphate → CMP + H+ + Phosphatidylglycerophosphate (13-methyltetradecanoyl, iso-C15)  (cytoplasm)
   Genes: ERR2221183.contigs.RAST.CDS.1141 or ERR2221183.contigs.RAST.CDS.3396

100. isopentadecanoyl-CDPdiacylglycerol-serine O-phosphatidyltransferase (PSSAI15), EC 2.7.8.8
   CDP-1,2-diisopentadecanoylglycerol (13-methyl-tetradecanoyl, iso-C15) + L-serine → CMP + H+ + Phosphatidylserine (13-methyl-tetradecanoyl, iso-C15)  (cytoplasm)
   Genes: ERR2221183.contigs.RAST.CDS.2332

101. isopentadecanoyl-phosphatidylserine decarboxylase (PSDI15), EC 4.1.1.65
   H+ + Phosphatidylserine (13-methyl-tetradecanoyl, iso-C15) → CO2 + Phosphatidylethanolamine (13-methyl-tetradecanoyl, iso-C15)  (cytoplasm)
   Genes: ERR2221183.contigs.RAST.CDS.2331

102. isohexadecanoyl-glycerol-3-phosphate O-acyltransferase (G3PATI16), EC 2.3.1.15
   Glycerol 3-phosphate + H+ + fa6coa,Iso-C16:0 CoA Isohexadecanoyl-CoA → 1-isohexadecanoyl-sn-glycerol 3-phosphate (14-methyl-pentadecanoyl, iso-C16) + CoA  (cytoplasm)
   Genes: ERR2221183.contigs.RAST.CDS.4444 and ERR2221183.contigs.RAST.CDS.3073

103. isohexadecanoyl-1-acylglycerol-3-phosphate O-acyltransferase (ACOAAGPATI16), EC 2.3.1.51
   1-isohexadecanoyl-sn-glycerol 3-phosphate (14-methyl-pentadecanoyl, iso-C16) + fa6coa,Iso-C16:0 CoA Isohexadecanoyl-CoA → CoA + H+ + 1,2-diisohexadecanoyl-sn-glycerol 3-phosphate (14-methyl-pentadecanoyl, iso-C16)  (cytoplasm)
   Genes: ERR2221183.contigs.RAST.CDS.686 or ERR2221183.contigs.RAST.CDS.1016

104. isohexadecanoyl-phosphatidate cytidylyltransferase (DASYNI16), EC 2.7.7.41
   CTP + H+ + 1,2-diisohexadecanoyl-sn-glycerol 3-phosphate (14-methyl-pentadecanoyl, iso-C16) → CDP-1,2-diisohexadecanoylglycerol (14-methyl-pentadecanoyl, iso-C16) + Diphosphate  (cytoplasm)
   Genes: ERR2221183.contigs.RAST.CDS.3195

105. isohexadecanoyl-CDPdiacylglycerolsn-glycerol-3-phosphate 3-phosphatidyltransferase (PGSAI16), EC 2.7.8.5
   CDP-1,2-diisohexadecanoylglycerol (14-methyl-pentadecanoyl, iso-C16) + Glycerol 3-phosphate → CMP + H+ + Phosphatidylglycerophosphate (14-methylpentadecanoyl, iso-C16)  (cytoplasm)
   Genes: ERR2221183.contigs.RAST.CDS.3396 or ERR2221183.contigs.RAST.CDS.1141

106. isohexadecanoyl-CDPdiacylglycerol-serine O-phosphatidyltransferase (PSSAI16), EC 2.7.8.8
   CDP-1,2-diisohexadecanoylglycerol (14-methyl-pentadecanoyl, iso-C16) + L-serine → CMP + H+ + Phosphatidylserine (14-methyl-pentadecanoyl, iso-C16)  (cytoplasm)
   Genes: ERR2221183.contigs.RAST.CDS.2332

107. isohexadecanoyl-phosphatidylserine decarboxylase (PSDI16), EC 4.1.1.65
   H+ + Phosphatidylserine (14-methyl-pentadecanoyl, iso-C16) → CO2 + Phosphatidylethanolamine (14-methyl-pentadecanoyl, iso-C16)  (cytoplasm)
   Genes: ERR2221183.contigs.RAST.CDS.2331

108. isoheptadecanoyl-glycerol-3-phosphate O-acyltransferase (G3PATI17), EC 2.3.1.15
   Glycerol 3-phosphate + fa11coa, Iso-C17:0 CoA Isoheptadecanoyl-CoA → 1-isoheptadecanoyl-sn-glycerol 3-phosphate (15-methyl-hexadecanoyl, iso-C17) + CoA  (cytoplasm)
   Genes: ERR2221183.contigs.RAST.CDS.3073 and ERR2221183.contigs.RAST.CDS.4444

109. isoheptadecanoyl-1-acylglycerol-3-phosphate O-acyltransferase (ACOAAGPATI17), EC 2.3.1.51
   1-isoheptadecanoyl-sn-glycerol 3-phosphate (15-methyl-hexadecanoyl, iso-C17) + fa11coa, Iso-C17:0 CoA Isoheptadecanoyl-CoA → CoA + 1,2-diisoheptadecanoyl-sn-glycerol 3-phosphate (15-methyl-hexadecanoyl, iso-C17)  (cytoplasm)
   Genes: ERR2221183.contigs.RAST.CDS.686 or ERR2221183.contigs.RAST.CDS.1016

110. isoheptadecanoyl-phosphatidate cytidylyltransferase (DASYNI17), EC 2.7.7.41
   CTP + H+ + 1,2-diisoheptadecanoyl-sn-glycerol 3-phosphate (15-methyl-hexadecanoyl, iso-C17) → CDP-1,2-diisoheptadecanoylglycerol (15-methyl-hexadecanoyl, iso-C17) + Diphosphate  (cytoplasm)
   Genes: ERR2221183.contigs.RAST.CDS.3195

111. isoheptadecanoyl-CDPdiacylglycerolsn-glycerol-3-phosphate 3-phosphatidyltransferase (PGSAI17), EC 2.7.8.5
   CDP-1,2-diisoheptadecanoylglycerol (15-methyl-hexadecanoyl, iso-C17) + Glycerol 3-phosphate → CMP + H+ + Phosphatidylglycerophosphate (15-methyl-hexadecanoyl, iso-C17)  (cytoplasm)
   Genes: ERR2221183.contigs.RAST.CDS.1141 or ERR2221183.contigs.RAST.CDS.3396

112. isoheptadecanoyl-Phosphatidylglycerophosphate phosphohydrolase (PGPPI17), EC 3.1.3.27
   H2O + Phosphatidylglycerophosphate (15-methyl-hexadecanoyl, iso-C17) → Phosphatidylglycerol (15-methyl-hexadecanoyl, iso-C17) + phosphate  (cytoplasm)

113. isoheptadecanoyl-CDPdiacylglycerol-serine O-phosphatidyltransferase (PSSAI17), EC 2.7.8.8
   CDP-1,2-diisoheptadecanoylglycerol (15-methyl-hexadecanoyl, iso-C17) + L-serine → CMP + H+ + Phosphatidylserine (15-methyl-hexadecanoyl, iso-C17)  (cytoplasm)
   Genes: ERR2221183.contigs.RAST.CDS.2332

114. isoheptadecanoyl-phosphatidylserine decarboxylase (PSDI17), EC 4.1.1.65
   H+ + Phosphatidylserine (15-methyl-hexadecanoyl, iso-C17) → CO2 + Phosphatidylethanolamine (15-methyl-hexadecanoyl, iso-C17)  (cytoplasm)
   Genes: ERR2221183.contigs.RAST.CDS.2331

115. glycerol-3-phosphate cytidylyltransferase (G3PCT), EC 2.7.7.39
   CTP + Glycerol 3-phosphate + H+ → CDPglycerol + Diphosphate  (cytoplasm)

116. glycerol-3-phosphate dehydrogenase (NADP) (G3PD2), EC 1.1.1.94
   Glycerol 3-phosphate + NADP+ → Dihydroxyacetone phosphate + H+ + NADPH  (cytoplasm)
   Genes: ERR2221183.contigs.RAST.CDS.4445

117. Phosphatidylserine syntase (n-C18:0) (PSSA180), EC 2.7.8.8
   CDP-1,2-dioctadecanoylglycerol + L-serine → CMP + H+ + phosphatidylserine (dioctadecanoyl, n-C18:0)  (cytoplasm)
   Genes: ERR2221183.contigs.RAST.CDS.2332

118. Phosphatidylserine decarboxylase (n-C18:0) (PSD180), EC 4.1.1.65
   H+ + phosphatidylserine (dioctadecanoyl, n-C18:0) → CO2 + phosphatidylethanolamine (dioctadecanoyl, n-C18:0)  (cytoplasm)
   Genes: ERR2221183.contigs.RAST.CDS.2331

119. Glycerophosphodiester Phosphodiesterase (Glycerophosphocholine) (GPDDA1), EC 3.1.4.2, 3.1.4.46
   sn-Glycero-3-phosphocholine + H2O → Choline + Glycerol 3-phosphate + H+  (cytoplasm)
   Genes: ERR2221183.contigs.RAST.CDS.3006 or ERR2221183.contigs.RAST.CDS.5734

120. Lysophospholipase L1 (2-acylglycerophosphoethanolamine, n-C12:0) (LPLIPAL1E120), EC 3.1.1.5
   1-Acyl-sn-glycero-3-phosphoethanolamine (n-C12:0) + H2O → laurate + sn-Glycero-3-phosphoethanolamine + H+  (cytoplasm)
   Genes: ERR2221183.contigs.RAST.CDS.442 or ERR2221183.contigs.RAST.CDS.440

121. Glycerophosphodiester phosphodiesterase (Glycerophosphoethanolamine) (GPDDA2), EC 3.1.4.46
   sn-Glycero-3-phosphoethanolamine + H2O → Ethanolamine + Glycerol 3-phosphate + H+  (cytoplasm)
   Genes: ERR2221183.contigs.RAST.CDS.5734 or ERR2221183.contigs.RAST.CDS.3006

122. Lysophospholipase L1 (2-acylglycerophosphoethanolamine, n-C14:0) (LPLIPAL1E140), EC 3.1.1.5
   1-Acyl-sn-glycero-3-phosphoethanolamine (n-C14:0) + H2O → sn-Glycero-3-phosphoethanolamine + H+ + tetradecanoate (n-C14:0)  (cytoplasm)
   Genes: ERR2221183.contigs.RAST.CDS.440 or ERR2221183.contigs.RAST.CDS.442

123. Lysophospholipase L1 (2-acylglycerophosphoethanolamine, n-C14:1) (LPLIPAL1E141), EC 3.1.1.5
   1-Acyl-sn-glycero-3-phosphoethanolamine (n-C14:1) + H2O → sn-Glycero-3-phosphoethanolamine + H+ + tetradecenoate (n-C14:1)  (cytoplasm)
   Genes: ERR2221183.contigs.RAST.CDS.440 or ERR2221183.contigs.RAST.CDS.442

124. Lysophospholipase L1 (2-acylglycerophosphoethanolamine, n-C16:0) (LPLIPAL1E160), EC 3.1.1.5
   1-Acyl-sn-glycero-3-phosphoethanolamine (n-C16:0) + H2O → sn-Glycero-3-phosphoethanolamine + H+ + Hexadecanoate (n-C16:0)  (cytoplasm)
   Genes: ERR2221183.contigs.RAST.CDS.440 or ERR2221183.contigs.RAST.CDS.442

125. Lysophospholipase L1 (2-acylglycerophosphoethanolamine, n-C16:1) (LPLIPAL1E161), EC 3.1.1.5
   1-Acyl-sn-glycero-3-phosphoethanolamine (n-C16:1) + H2O → sn-Glycero-3-phosphoethanolamine + H+ + Hexadecenoate (n-C16:1)  (cytoplasm)
   Genes: ERR2221183.contigs.RAST.CDS.442 or ERR2221183.contigs.RAST.CDS.440

126. Lysophospholipase L1 (2-acylglycerophosphoethanolamine, n-C18:0) (LPLIPAL1E180), EC 3.1.1.5
   1-Acyl-sn-glycero-3-phosphoethanolamine (n-C18:0) + H2O → sn-Glycero-3-phosphoethanolamine + H+ + octadecanoate (n-C18:0)  (cytoplasm)
   Genes: ERR2221183.contigs.RAST.CDS.440 or ERR2221183.contigs.RAST.CDS.442

127. Lysophospholipase L1 (2-acylglycerophosphoethanolamine, n-C18:1) (LPLIPAL1E181), EC 3.1.1.5
   1-Acyl-sn-glycero-3-phosphoethanolamine (n-C18:1) + H2O → sn-Glycero-3-phosphoethanolamine + H+ + octadecenoate (n-C18:1)  (cytoplasm)
   Genes: ERR2221183.contigs.RAST.CDS.440 or ERR2221183.contigs.RAST.CDS.442

128. Lysophospholipase L1 (2-acylglycerophosphoglycerol, n-C12:0) (LPLIPAL1G120), EC 3.1.1.5
   1-Acyl-sn-glycero-3-phosphoglycerol (n-C12:0) + H2O → laurate + Glycerophosphoglycerol + H+  (cytoplasm)
   Genes: ERR2221183.contigs.RAST.CDS.440 or ERR2221183.contigs.RAST.CDS.442

129. Glycerophosphodiester phosphodiesterase (Glycerophosphoglycerol) (GPDDA4), EC 3.1.4.46
   Glycerophosphoglycerol + H2O → Glycerol 3-phosphate + Glycerol + H+  (cytoplasm)
   Genes: ERR2221183.contigs.RAST.CDS.5734 or ERR2221183.contigs.RAST.CDS.3006

130. Lysophospholipase L1 (2-acylglycerophosphoglycerol, n-C14:0) (LPLIPAL1G140), EC 3.1.1.5
   1-Acyl-sn-glycero-3-phosphoglycerol (n-C14:0) + H2O → Glycerophosphoglycerol + H+ + tetradecanoate (n-C14:0)  (cytoplasm)
   Genes: ERR2221183.contigs.RAST.CDS.442 or ERR2221183.contigs.RAST.CDS.440

131. Lysophospholipase L1 (2-acylglycerophosphoglycerol, n-C14:1) (LPLIPAL1G141), EC 3.1.1.5
   1-Acyl-sn-glycero-3-phosphoglycerol (n-C14:1) + H2O → Glycerophosphoglycerol + H+ + tetradecenoate (n-C14:1)  (cytoplasm)
   Genes: ERR2221183.contigs.RAST.CDS.442 or ERR2221183.contigs.RAST.CDS.440

132. Lysophospholipase L1 (2-acylglycerophosphoglycerol, n-C16:0) (LPLIPAL1G160), EC 3.1.1.5
   1-Acyl-sn-glycero-3-phosphoglycerol (n-C16:0) + H2O → Glycerophosphoglycerol + H+ + Hexadecanoate (n-C16:0)  (cytoplasm)
   Genes: ERR2221183.contigs.RAST.CDS.442 or ERR2221183.contigs.RAST.CDS.440

133. Lysophospholipase L1 (2-acylglycerophosphoglycerol, n-C16:1) (LPLIPAL1G161), EC 3.1.1.5
   1-Acyl-sn-glycero-3-phosphoglycerol (n-C16:1) + H2O → Glycerophosphoglycerol + H+ + Hexadecenoate (n-C16:1)  (cytoplasm)
   Genes: ERR2221183.contigs.RAST.CDS.440 or ERR2221183.contigs.RAST.CDS.442

134. Lysophospholipase L1 (2-acylglycerophosphoglycerol, n-C18:0) (LPLIPAL1G180), EC 3.1.1.5
   1-Acyl-sn-glycero-3-phosphoglycerol (n-C18:0) + H2O → Glycerophosphoglycerol + H+ + octadecanoate (n-C18:0)  (cytoplasm)
   Genes: ERR2221183.contigs.RAST.CDS.440 or ERR2221183.contigs.RAST.CDS.442

135. Lysophospholipase L1 (2-acylglycerophosphoglycerol, n-C18:1) (LPLIPAL1G181), EC 3.1.1.5
   1-Acyl-sn-glycero-3-phosphoglycerol (n-C18:1) + H2O → Glycerophosphoglycerol + H+ + octadecenoate (n-C18:1)  (cytoplasm)
   Genes: ERR2221183.contigs.RAST.CDS.440 or ERR2221183.contigs.RAST.CDS.442

136. Lysophospholipase L2 (2-acylglycerophosphotidate, n-C12:0) (LPLIPAL2A120), EC 3.1.1.5
   2-dodecanoyl-sn-glycerol 3-phosphate + H2O → laurate + Glycerol 3-phosphate + 2 H+  (cytoplasm)
   Genes: ERR2221183.contigs.RAST.CDS.442 or ERR2221183.contigs.RAST.CDS.440

137. Lysophospholipase L2 (2-acylglycerophosphotidate, n-C14:0) (LPLIPAL2A140), EC 3.1.1.5
   2-tetradecanoyl-sn-glycerol 3-phosphate + H2O → Glycerol 3-phosphate + 2 H+ + tetradecanoate (n-C14:0)  (cytoplasm)
   Genes: ERR2221183.contigs.RAST.CDS.442 or ERR2221183.contigs.RAST.CDS.440

138. Lysophospholipase L2 (2-acylglycerophosphotidate, n-C14:1) (LPLIPAL2A141), EC 3.1.1.5
   2-tetradec-7-enoyl-sn-glycerol 3-phosphate + H2O → Glycerol 3-phosphate + 2 H+ + tetradecenoate (n-C14:1)  (cytoplasm)
   Genes: ERR2221183.contigs.RAST.CDS.442 or ERR2221183.contigs.RAST.CDS.440

139. Lysophospholipase L2 (2-acylglycerophosphotidate, n-C16:0) (LPLIPAL2A160), EC 3.1.1.5
   2-hexadecanoyl-sn-glycerol 3-phosphate + H2O → Glycerol 3-phosphate + 2 H+ + Hexadecanoate (n-C16:0)  (cytoplasm)
   Genes: ERR2221183.contigs.RAST.CDS.442 or ERR2221183.contigs.RAST.CDS.440

140. Lysophospholipase L2 (2-acylglycerophosphotidate, n-C16:1) (LPLIPAL2A161), EC 3.1.1.5
   2-hexadec-9-enoyl-sn-glycerol 3-phosphate + H2O → Glycerol 3-phosphate + 2 H+ + Hexadecenoate (n-C16:1)  (cytoplasm)
   Genes: ERR2221183.contigs.RAST.CDS.440 or ERR2221183.contigs.RAST.CDS.442

141. Lysophospholipase L2 (2-acylglycerophosphotidate, n-C18:0) (LPLIPAL2A180), EC 3.1.1.5
   2-octadecanoyl-sn-glycerol 3-phosphate + H2O → Glycerol 3-phosphate + 2 H+ + octadecanoate (n-C18:0)  (cytoplasm)
   Genes: ERR2221183.contigs.RAST.CDS.440 or ERR2221183.contigs.RAST.CDS.442

142. Lysophospholipase L2 (2-acylglycerophosphotidate, n-C18:1) (LPLIPAL2A181), EC 3.1.1.5
   2-octadec-11-enoyl-sn-glycerol 3-phosphate + H2O → Glycerol 3-phosphate + 2 H+ + octadecenoate (n-C18:1)  (cytoplasm)
   Genes: ERR2221183.contigs.RAST.CDS.442 or ERR2221183.contigs.RAST.CDS.440

143. Lysophospholipase L2 (2-acylglycerophosphoethanolamine, n-C12:0) (LPLIPAL2E120), EC 3.1.1.5
   2-Acyl-sn-glycero-3-phosphoethanolamine (n-C12:0) + H2O → laurate + sn-Glycero-3-phosphoethanolamine + H+  (cytoplasm)
   Genes: ERR2221183.contigs.RAST.CDS.442 or ERR2221183.contigs.RAST.CDS.440

144. Lysophospholipase L2 (2-acylglycerophosphoethanolamine, n-C14:0) (LPLIPAL2E140), EC 3.1.1.5
   2-Acyl-sn-glycero-3-phosphoethanolamine (n-C14:0) + H2O → sn-Glycero-3-phosphoethanolamine + H+ + tetradecanoate (n-C14:0)  (cytoplasm)
   Genes: ERR2221183.contigs.RAST.CDS.440 or ERR2221183.contigs.RAST.CDS.442

145. Lysophospholipase L2 (2-acylglycerophosphoethanolamine, n-C14:1) (LPLIPAL2E141), EC 3.1.1.5
   2-Acyl-sn-glycero-3-phosphoethanolamine (n-C14:1) + H2O → sn-Glycero-3-phosphoethanolamine + H+ + tetradecenoate (n-C14:1)  (cytoplasm)
   Genes: ERR2221183.contigs.RAST.CDS.442 or ERR2221183.contigs.RAST.CDS.440

146. Lysophospholipase L2 (2-acylglycerophosphoethanolamine, n-C16:0) (LPLIPAL2E160), EC 3.1.1.5
   2-Acyl-sn-glycero-3-phosphoethanolamine (n-C16:0) + H2O → sn-Glycero-3-phosphoethanolamine + H+ + Hexadecanoate (n-C16:0)  (cytoplasm)
   Genes: ERR2221183.contigs.RAST.CDS.442 or ERR2221183.contigs.RAST.CDS.440

147. Lysophospholipase L2 (2-acylglycerophosphoethanolamine, n-C16:1) (LPLIPAL2E161), EC 3.1.1.5
   2-Acyl-sn-glycero-3-phosphoethanolamine (n-C16:1) + H2O → sn-Glycero-3-phosphoethanolamine + H+ + Hexadecenoate (n-C16:1)  (cytoplasm)
   Genes: ERR2221183.contigs.RAST.CDS.440 or ERR2221183.contigs.RAST.CDS.442

148. Lysophospholipase L2 (2-acylglycerophosphoethanolamine, n-C18:0) (LPLIPAL2E180), EC 3.1.1.5
   2-Acyl-sn-glycero-3-phosphoethanolamine (n-C18:0) + H2O → sn-Glycero-3-phosphoethanolamine + H+ + octadecanoate (n-C18:0)  (cytoplasm)
   Genes: ERR2221183.contigs.RAST.CDS.440 or ERR2221183.contigs.RAST.CDS.442

149. Lysophospholipase L2 (2-acylglycerophosphoethanolamine, n-C18:1) (LPLIPAL2E181), EC 3.1.1.5
   2-Acyl-sn-glycero-3-phosphoethanolamine (n-C18:1) + H2O → sn-Glycero-3-phosphoethanolamine + H+ + octadecenoate (n-C18:1)  (cytoplasm)
   Genes: ERR2221183.contigs.RAST.CDS.440 or ERR2221183.contigs.RAST.CDS.442

150. Lysophospholipase L2 (2-acylglycerophosphoglycerol, n-C12:0) (LPLIPAL2G120), EC 3.1.1.5
   2-Acyl-sn-glycero-3-phosphoglycerol (n-C12:0) + H2O → laurate + Glycerophosphoglycerol + H+  (cytoplasm)
   Genes: ERR2221183.contigs.RAST.CDS.442 or ERR2221183.contigs.RAST.CDS.440

151. Lysophospholipase L2 (2-acylglycerophosphoglycerol, n-C14:0) (LPLIPAL2G140), EC 3.1.1.5
   2-Acyl-sn-glycero-3-phosphoglycerol (n-C14:0) + H2O → Glycerophosphoglycerol + H+ + tetradecanoate (n-C14:0)  (cytoplasm)
   Genes: ERR2221183.contigs.RAST.CDS.442 or ERR2221183.contigs.RAST.CDS.440

152. Lysophospholipase L2 (2-acylglycerophosphoglycerol, n-C14:1) (LPLIPAL2G141), EC 3.1.1.5
   2-Acyl-sn-glycero-3-phosphoglycerol (n-C14:1) + H2O → Glycerophosphoglycerol + H+ + tetradecenoate (n-C14:1)  (cytoplasm)
   Genes: ERR2221183.contigs.RAST.CDS.440 or ERR2221183.contigs.RAST.CDS.442

153. Lysophospholipase L2 (2-acylglycerophosphoglycerol, n-C16:0) (LPLIPAL2G160), EC 3.1.1.5
   2-Acyl-sn-glycero-3-phosphoglycerol (n-C16:0) + H2O → Glycerophosphoglycerol + H+ + Hexadecanoate (n-C16:0)  (cytoplasm)
   Genes: ERR2221183.contigs.RAST.CDS.440 or ERR2221183.contigs.RAST.CDS.442

154. Lysophospholipase L2 (2-acylglycerophosphoglycerol, n-C16:1) (LPLIPAL2G161), EC 3.1.1.5
   2-Acyl-sn-glycero-3-phosphoglycerol (n-C16:1) + H2O → Glycerophosphoglycerol + H+ + Hexadecenoate (n-C16:1)  (cytoplasm)
   Genes: ERR2221183.contigs.RAST.CDS.442 or ERR2221183.contigs.RAST.CDS.440

155. Lysophospholipase L2 (2-acylglycerophosphoglycerol, n-C18:0) (LPLIPAL2G180), EC 3.1.1.5
   2-Acyl-sn-glycero-3-phosphoglycerol (n-C18:0) + H2O → Glycerophosphoglycerol + H+ + octadecanoate (n-C18:0)  (cytoplasm)
   Genes: ERR2221183.contigs.RAST.CDS.440 or ERR2221183.contigs.RAST.CDS.442

156. Lysophospholipase L2 (2-acylglycerophosphoglycerol, n-C18:1) (LPLIPAL2G181), EC 3.1.1.5
   2-Acyl-sn-glycero-3-phosphoglycerol (n-C18:1) + H2O → Glycerophosphoglycerol + H+ + octadecenoate (n-C18:1)  (cytoplasm)
   Genes: ERR2221183.contigs.RAST.CDS.440 or ERR2221183.contigs.RAST.CDS.442